Pathway: Aminoacyl-tRNA biosynthesis - Bacteroides hominis Tbg-22
KEGG pathway bhom00970
Organism: Bacteroides hominis Tbg-22
Derived from the reference map by orthology, which does not show that the pathway is active here.
Only part of this genome's gene assignments is listed here.
Class: Genetic Information Processing > Translation

Reactions
  L-Tyrosine => L-Tyrosyl-tRNA(Tyr). ATP + L-Tyrosine + tRNA(Tyr) <=> AMP + Diphosphate + L-Tyrosyl-tRNA(Tyr) (R02918, EC 6.1.1.1). Catalysed by tyrosyl-tRNA synthetase: tyrS (OXB14_003920).
  L-Asparagine => L-Asparaginyl-tRNA(Asn). ATP + L-Asparagine + tRNA(Asn) <=> AMP + Diphosphate + L-Asparaginyl-tRNA(Asn) (R03648, EC 6.1.1.22). Catalysed by asparaginyl-tRNA synthetase: asnS (OXB14_000895).
  L-Glutamine => Glutaminyl-tRNA. ATP + L-Glutamine + tRNA(Gln) <=> AMP + Diphosphate + Glutaminyl-tRNA (R03652, EC 6.1.1.18). Catalysed by glutaminyl-tRNA synthetase: OXB14_015720.
  L-Lysine => L-Lysyl-tRNA. ATP + L-Lysine + tRNA(Lys) <=> AMP + Diphosphate + L-Lysyl-tRNA (R03658, EC 6.1.1.6). Catalysed by lysyl-tRNA synthetase, class II: lysS (OXB14_020520).
  L-Methionyl-tRNA + 10-Formyltetrahydrofolate <=> Tetrahydrofolate + N-Formylmethionyl-tRNA (R03940, EC 2.1.2.9). Catalysed by methionyl-tRNA formyltransferase: fmt (OXB14_000315).
  L-Proline => L-Prolyl-tRNA(Pro). ATP + L-Proline + tRNA(Pro) <=> AMP + Diphosphate + L-Prolyl-tRNA(Pro) (R03661, EC 6.1.1.15). Catalysed by prolyl-tRNA synthetase: proS (OXB14_014245).
  L-Serine => L-Seryl-tRNA(Ser). ATP + L-Serine + tRNA(Ser) <=> AMP + Diphosphate + L-Seryl-tRNA(Ser) (R03662, EC 6.1.1.11). Catalysed by seryl-tRNA synthetase: serS (OXB14_007960).
  L-Tryptophan => L-Tryptophanyl-tRNA(Trp). ATP + L-Tryptophan + tRNA(Trp) <=> AMP + Diphosphate + L-Tryptophanyl-tRNA(Trp) (R03664, EC 6.1.1.2). Catalysed by tryptophanyl-tRNA synthetase: trpS (OXB14_001000).
  L-Glutamate => L-Glutamyl-tRNA(Glu). tRNA(Glu) + L-Glutamate + ATP <=> L-Glutamyl-tRNA(Glu) + Diphosphate + AMP (R05578, EC 6.1.1.17). Catalysed by glutamyl-tRNA synthetase: gltX (OXB14_001905).
  L-Serine => L-Seryl-tRNA(Sec). ATP + L-Serine + tRNA(Sec) <=> AMP + Diphosphate + L-Seryl-tRNA(Sec) (R08218, EC 6.1.1.11). Catalysed by seryl-tRNA synthetase: serS.
